NADH dehydrogenase in Actinomarinicola tropica SCSIO 58843

Genome GCF_009650215.1 (Actinomycetota); 13 of 15 orthologous groups present.

- NuoB, NADH:ubiquinone oxidoreductase 20 kD subunit (chain B) or related Fe-S oxidoreductase (COG0377; EC 7.1.1.2): GH723_RS01015 (WP_153757909.1, 194 aa), GH723_RS01090 (WP_153757922.1, 166 aa)
- NuoD, NADH:ubiquinone oxidoreductase 49 kD subunit (chain D) (COG0649; EC 7.1.1.2): GH723_RS01025 (WP_153757910.1, 440 aa), GH723_RS01100 (WP_153757924.1, 390 aa)
- NuoK, NADH:ubiquinone oxidoreductase subunit 11 or 4L (chain K) (COG0713; EC 7.1.1.2): GH723_RS01060 (WP_153761019.1, 99 aa), GH723_RS01120 (WP_153757927.1, 99 aa), GH723_RS02930 (WP_153758244.1, 101 aa), GH723_RS14820 (WP_153760374.1, 101 aa)
- NuoA, NADH:ubiquinone oxidoreductase subunit 3 (chain A) (COG0838; EC 7.1.1.2): GH723_RS01010 (WP_153757908.1, 151 aa), GH723_RS01085 (WP_153757921.1, 121 aa), GH723_RS02950 (WP_153758247.1, 120 aa), GH723_RS14800 (WP_153760371.1, 120 aa)
- NuoJ, NADH:ubiquinone oxidoreductase subunit 6 (chain J) (COG0839; EC 7.1.1.2): GH723_RS01055 (WP_153757916.1, 185 aa), GH723_RS01115 (WP_229022950.1, 172 aa), GH723_RS02935 (WP_229022999.1, 189 aa), GH723_RS14815 (WP_153760373.1, 181 aa)
- NuoC, NADH:ubiquinone oxidoreductase 27 kD subunit (chain C) (COG0852; EC 7.1.1.2): GH723_RS01020 (WP_229022949.1, 184 aa), GH723_RS01095 (WP_153757923.1, 237 aa)
- NuoH, NADH:ubiquinone oxidoreductase subunit 1 (chain H) (COG1005; EC 7.1.1.2): GH723_RS01045 (WP_153757914.1, 402 aa), GH723_RS01105 (WP_153757925.1, 345 aa), GH723_RS02940 (WP_195210488.1, 311 aa), GH723_RS14810 (WP_229022860.1, 311 aa)
- NuoN, NADH:ubiquinone oxidoreductase subunit 2 (chain N) (COG1007; EC 7.1.1.2): GH723_RS01075 (WP_229023238.1, 512 aa), GH723_RS01135 (WP_153757930.1, 499 aa), GH723_RS02915 (WP_229022998.1, 482 aa), GH723_RS14835 (WP_153761239.1, 468 aa)
- NuoM, NADH:ubiquinone oxidoreductase subunit 4 (chain M) (COG1008; EC 7.1.1.2): GH723_RS01070 (WP_153757918.1, 552 aa), GH723_RS01130 (WP_153757929.1, 519 aa), GH723_RS02920 (WP_153758242.1, 504 aa), GH723_RS14830 (WP_153760376.1, 506 aa)
- NuoL, Membrane H+-translocase/NADH:ubiquinone oxidoreductase subunit 5 (chain L)/Multisubunit Na+/H+ antiporter, MnhA subunit (COG1009; EC 7.1.1.2): GH723_RS01065 (WP_153757917.1, 667 aa), GH723_RS01125 (WP_153757928.1, 713 aa), GH723_RS02925 (WP_153758243.1, 666 aa), GH723_RS14005 (WP_195210314.1, 790 aa), GH723_RS14825 (WP_153760375.1, 667 aa)
- NuoI, Formate hydrogenlyase subunit 6/NADH:ubiquinone oxidoreductase 23 kD subunit (chain I) (COG1143; EC 7.1.1.2): GH723_RS00980 (WP_153757902.1, 138 aa), GH723_RS01050 (WP_153757915.1, 229 aa), GH723_RS01110 (WP_153757926.1, 162 aa)
- NuoF, NADH:ubiquinone oxidoreductase, NADH-binding 51 kD subunit (chain F) (COG1894; EC 7.1.1.2): GH723_RS01035 (WP_153757912.1, 478 aa), GH723_RS02725 (WP_153758209.1, 454 aa), GH723_RS03565 (WP_153758357.1, 482 aa), GH723_RS07075 (WP_153758997.1, 461 aa)
- NuoE, NADH:ubiquinone oxidoreductase 24 kD subunit (chain E) (COG1905; EC 7.1.1.2): GH723_RS01030 (WP_153757911.1, 210 aa)
Not found in this genome: NuoG (COG1034), NDUFA12 (COG3761)
